GDP-L-fucose biosynthesis via de novo pathway in Aotus nancymaae

Class: Nucleotide-sugar biosynthesis. Proteins placed by automatic annotation (unreviewed entries).

Sub-pathway: GDP-L-fucose from GDP-alpha-D-mannose
Step 1 of 2: GDP-mannose 4,6-dehydratase (EC 4.2.1.47). Genes: ENSANAG00000026640.1 (A0A2K5D9B6)
  GDP-alpha-D-mannose = GDP-4-dehydro-alpha-D-rhamnose + H2O [RHEA:23820]

Not placed at a step:
Other members. Genes: ENSANAG00000028633.1 (A0A2K5DL73), ENSANAG00000029729.1 (A0A2K5DSN5)
